Organism: Chromohalobacter beijerinckii. Proteins placed by automatic annotation (unreviewed entries).

Sub-pathway: phosphatidylglycerol from CDP-diacylglycerol
Step 2 of 2: phosphatidylglycerophosphatase (EC 3.1.3.27). Genes: BTW10_08060 (A0A1Q8TD48)
  a 1,2-diacyl-sn-glycero-3-phospho-(1'-sn-glycero-3'-phosphate) + H2O = a 1,2-diacyl-sn-glycero-3-phospho-(1'-sn-glycerol) + phosphate [RHEA:33751]

Pathway: phosphatidylglycerol biosynthesis (phospholipid metabolism) in Chromohalobacter beijerinckii.
